Organism: Sulfuricaulis limicola HA5, genome GCF_002355735.1 (Gammaproteobacteria); 9 of 18 orthologous groups of one pathway present.

- GlpA, Glycerol-3-phosphate dehydrogenase (COG0578; EC 1.1.5.3): SCL_RS12740 (WP_096361559.1, 389 aa)
  a quinone + sn-glycerol 3-phosphate = dihydroxyacetone phosphate + a quinol
- GpsA, Glycerol-3-phosphate dehydrogenase (COG0240; EC 1.1.1.94): SCL_RS01830 (WP_096359440.1, 335 aa), SCL_RS09950 (WP_148665075.1, 299 aa)
  (1) sn-glycerol 3-phosphate + NAD(+) = dihydroxyacetone phosphate + NADH + H(+). (2) sn-glycerol 3-phosphate + NADP(+) = dihydroxyacetone phosphate + NADPH + H(+)
- Dxr, 1-deoxy-D-xylulose 5-phosphate reductoisomerase (COG0743; EC 1.1.1.267): SCL_RS08030 (WP_172425978.1, 407 aa)
  2-C-methyl-D-erythritol 4-phosphate + NADP(+) = 1-deoxy-D-xylulose 5-phosphate + NADPH + H(+)
- IspA, Geranylgeranyl pyrophosphate synthase (COG0142; EC 2.5.1.10): SCL_RS04480 (WP_096360113.1, 322 aa), SCL_RS10410 (WP_197702603.1, 297 aa)
  isopentenyl diphosphate + (2E)-geranyl diphosphate = (2E,6E)-farnesyl diphosphate + diphosphate
- IspD, 2-C-methyl-D-erythritol 4-phosphate cytidylyltransferase (COG1211; EC 2.7.7.60): SCL_RS06110 (WP_096360392.1, 257 aa)
  2-C-methyl-D-erythritol 4-phosphate + CTP + H(+) = 4-CDP-2-C-methyl-D-erythritol + diphosphate
- IspE, 4-diphosphocytidyl-2-C-methyl-D-erythritol 2-phosphate synthase (COG1947; EC 2.7.1.148): SCL_RS03500 (WP_096359939.1, 287 aa)
  4-CDP-2-C-methyl-D-erythritol + ATP = 4-CDP-2-C-methyl-D-erythritol 2-phosphate + ADP + H(+)
- IspF, 2-C-methyl-D-erythritol 2,4-cyclodiphosphate synthase (COG0245; EC 4.6.1.12): SCL_RS06115 (WP_096360393.1, 157 aa), SCL_RS06130 (WP_231969838.1, 73 aa)
  4-CDP-2-C-methyl-D-erythritol 2-phosphate = 2-C-methyl-D-erythritol 2,4-cyclic diphosphate + CMP
- IspG, 4-hydroxy-3-methylbut-2-enyl diphosphate synthase IspG/GcpE (COG0821; EC 1.17.7.1;EC 1.17.7.3): SCL_RS08250 (WP_096360773.1, 377 aa)
  (2E)-4-hydroxy-3-methylbut-2-enyl diphosphate + 2 oxidized [2Fe-2S]-[ferredoxin] + H2O = 2-C-methyl-D-erythritol 2,4-cyclic diphosphate + 2 reduced [2Fe-2S]-[ferredoxin] + H(+); (2E)-4-hydroxy-3-methylbut-2-enyl diphosphate + oxidized [flavodoxin] + H2O + 2 H(+) = 2-C-methyl-D-erythritol 2,4-cyclic diphosphate + reduced [flavodoxin]
- IspH, 4-Hydroxy-3-methylbut-2-enyl diphosphate reductase IspH (COG0761; EC 1.17.7.4): SCL_RS04540 (WP_096360123.1, 308 aa)
  (1) isopentenyl diphosphate + 2 oxidized [2Fe-2S]-[ferredoxin] + H2O = (2E)-4-hydroxy-3-methylbut-2-enyl diphosphate + 2 reduced [2Fe-2S]-[ferredoxin] + 2 H(+). (2) dimethylallyl diphosphate + 2 oxidized [2Fe-2S]-[ferredoxin] + H2O = (2E)-4-hydroxy-3-methylbut-2-enyl diphosphate + 2 reduced [2Fe-2S]-[ferredoxin] + 2 H(+)
Not found in this genome: DAK1 (COG2376), GldA (COG0371), PksG (COG3425), HMG1 (COG1257), ERG12 (COG1577), ERG8 (COG3890), MVD1 (COG3407), Idi (COG1443), LldD (COG1304)

Pathway or system: Isoprenoid biosynthesis.
